Urea degradation in Methylomagnum ishizawai

Class: Nitrogen metabolism. Proteins placed by automatic annotation (unreviewed entries).

Sub-pathway: CO(2) and NH(3) from urea (urease route)
Step 1 of 1: urease (EC 3.5.1.5). Genes: ureA (SAMN02949497_2827, A0A1Y6D3P5), ureB (SAMN02949497_2828, A0A1Y6D514), ureC (SAMN02949497_2829, A0A1Y6D6C6)
  urea + 2 H2O + H(+) = hydrogencarbonate + 2 NH4(+) [RHEA:20557]
